Phenylalanine metabolism - Serratia sp. AS12
KEGG pathway srs00360
Organism: Serratia sp. AS12 (Prokaryotes > Bacteria > Enterobacteria > Serratia)
The steps and any description are KEGG's general ones. This genome's genes are matched to them by orthology.
Class: Metabolism > Amino acid metabolism

Phenylacetate degradation, phenylaxetate => acetyl-CoA/succinyl-CoA (module M00878, partly present)
(1) Phenylacetic acid => Phenylacetyl-CoA. ATP + Phenylacetic acid + CoA <=> AMP + Diphosphate + Phenylacetyl-CoA (R02539, EC 6.2.1.30). Catalysed by phenylacetate-CoA ligase: SerAS12_3154.
(2) Phenylacetyl-CoA => 2-(1,2-Epoxy-1,2-dihydrophenyl)acetyl-CoA. Phenylacetyl-CoA + Oxygen + NADPH + H+ <=> 2-(1,2-Epoxy-1,2-dihydrophenyl)acetyl-CoA + H2O + NADP+ (R09838, EC 1.14.13.149). Catalysed by ring-1,2-phenylacetyl-CoA epoxidase subunit PaaA: SerAS12_3144; ring-1,2-phenylacetyl-CoA epoxidase subunit PaaB: SerAS12_3145; ring-1,2-phenylacetyl-CoA epoxidase subunit PaaC: SerAS12_3146; ring-1,2-phenylacetyl-CoA epoxidase subunit PaaD: SerAS12_3147; ring-1,2-phenylacetyl-CoA epoxidase subunit PaaE: SerAS12_3148.
(3) 2-(1,2-Epoxy-1,2-dihydrophenyl)acetyl-CoA <=> 2-Oxepin-2(3H)-ylideneacetyl-CoA (R09837, EC 5.3.3.18). Catalysed by 2-(1,2-epoxy-1,2-dihydrophenyl)acetyl-CoA isomerase: SerAS12_3150.
(4) 2-Oxepin-2(3H)-ylideneacetyl-CoA => 3-Oxo-5,6-dehydrosuberyl-CoA semialdehyde. 2-Oxepin-2(3H)-ylideneacetyl-CoA + H2O <=> 3-Oxo-5,6-dehydrosuberyl-CoA semialdehyde (R09836, EC 3.3.2.12). Catalysed by oxepin-CoA hydrolase / 3-oxo-5,6-dehydrosuberyl-CoA semialdehyde dehydrogenase: SerAS12_3143.
(5) 3-Oxo-5,6-dehydrosuberyl-CoA semialdehyde => 3-Oxo-5,6-dehydrosuberyl-CoA. 3-Oxo-5,6-dehydrosuberyl-CoA semialdehyde + NADP+ + H2O <=> 3-Oxo-5,6-dehydrosuberyl-CoA + NADPH + H+ (R09820, EC 1.2.1.91). Catalysed by oxepin-CoA hydrolase / 3-oxo-5,6-dehydrosuberyl-CoA semialdehyde dehydrogenase: SerAS12_3143.
(6) 3-Oxo-5,6-dehydrosuberyl-CoA => 5-Carboxy-2-pentenoyl-CoA. 3-Oxo-5,6-dehydrosuberyl-CoA + CoA <=> 5-Carboxy-2-pentenoyl-CoA + Acetyl-CoA (R09839, EC 2.3.1.223). Catalysed by 2-(1,2-epoxy-1,2-dihydrophenyl)acetyl-CoA isomerase: SerAS12_3150.
(7) 5-Carboxy-2-pentenoyl-CoA => (3S)-3-Hydroxyadipyl-CoA. 5-Carboxy-2-pentenoyl-CoA + H2O <=> (3S)-3-Hydroxyadipyl-CoA (R06942, EC 4.2.1.17). Catalysed by enoyl-CoA hydratase: SerAS12_3149.
(8) (3S)-3-Hydroxyadipyl-CoA => 3-Oxoadipyl-CoA. (3S)-3-Hydroxyadipyl-CoA + NAD+ <=> 3-Oxoadipyl-CoA + NADH + H+ (R06941, EC 1.1.1.157). Catalysed by 3-hydroxybutyryl-CoA dehydrogenase: SerAS12_1779, SerAS12_3151.
(9) 3-Oxoadipyl-CoA => Succinyl-CoA. Reaction R00829. No gene is listed for this step.

Further reactions
* trans-Cinnamate => cis-3-(3-Carboxyethenyl)-3,5-cyclohexadiene-1,2-diol. trans-Cinnamate + Oxygen + NADH + H+ <=> cis-3-(3-Carboxyethenyl)-3,5-cyclohexadiene-1,2-diol + NAD+ (R06783, EC 1.14.12.19). Catalysed by 3-phenylpropionate/trans-cinnamate dioxygenase ferredoxin reductase component: SerAS12_4170.
* Phenylpropanoate => cis-3-(Carboxy-ethyl)-3,5-cyclo-hexadiene-1,2-diol. Phenylpropanoate + Oxygen + NADH + H+ <=> cis-3-(Carboxy-ethyl)-3,5-cyclo-hexadiene-1,2-diol + NAD+ (R06782, EC 1.14.12.19). Catalysed by 3-phenylpropionate/trans-cinnamate dioxygenase ferredoxin reductase component: SerAS12_4170.
* Phenylacetyl-CoA => Phenylacetic acid. Phenylacetyl-CoA + H2O <=> Phenylacetic acid + CoA (R09840, EC 3.1.2.-). Catalysed by acyl-CoA thioesterase: SerAS12_3152.
* Phenyllactate <=> Phenylpyruvate. Phenyllactate + NAD+ <=> Phenylpyruvate + NADH + H+ (R01370, EC 1.1.1.237). Catalysed by hydroxycarboxylate dehydrogenase B: SerAS12_1961.
* Phenylpyruvate <=> L-Phenylalanine. L-Phenylalanine + 2-Oxoglutarate <=> Phenylpyruvate + L-Glutamate (R00694, EC 2.6.1.1, 2.6.1.57, 2.6.1.9). Catalysed by aspartate aminotransferase: SerAS12_1700; histidinol-phosphate aminotransferase: SerAS12_1585, SerAS12_2023; aromatic-amino-acid transaminase: SerAS12_3162, SerAS12_4549.
* D-Phenylalanine => Phenylpyruvate. D-Phenylalanine + H2O + Quinone <=> Phenylpyruvate + Ammonia + Hydroquinone (R01374, EC 1.4.5.1). Catalysed by D-amino-acid dehydrogenase: SerAS12_2781.
* Phenylacetaldehyde <=> Phenylacetic acid. Phenylacetaldehyde + NAD+ + H2O <=> Phenylacetic acid + NADH + H+ (R02536, EC 1.2.1.39). Catalysed by phenylacetaldehyde dehydrogenase: SerAS12_0909.
* L-Phenylalanine => N-Acetyl-L-phenylalanine. Acetyl-CoA + L-Phenylalanine <=> CoA + N-Acetyl-L-phenylalanine (R00693, EC 2.3.1.53). Catalysed by L-phenylalanine/L-methionine N-acetyltransferase: SerAS12_4747.
* L-Phenylalanine => 2-Phenylacetamide. L-Phenylalanine + Oxygen <=> 2-Phenylacetamide + CO2 (R00698, EC 1.11.1.21). Catalysed by catalase-peroxidase: SerAS12_3307.
* Phenyllactate <=> Phenylpyruvate. Phenyllactate + NADP+ <=> Phenylpyruvate + NADPH + H+ (R01371, EC 1.1.1.237). Catalysed by hydroxycarboxylate dehydrogenase B: SerAS12_1961.

Compounds on the reference map, across all species
Pyruvate; Acetyl-CoA; Succinate; L-Phenylalanine; L-Tyrosine; Acetaldehyde; Succinyl-CoA; Fumarate; Phenylpyruvate; trans-Cinnamate; Benzoyl-CoA; Phenylacetyl-CoA; 2-Hydroxy-2,4-pentadienoate; Phenylacetaldehyde; 4-Hydroxyphenylacetate; 3-(2-Hydroxyphenyl)propanoate; trans-2-Hydroxycinnamate; alpha-Oxo-benzeneacetic acid; 3-Oxoadipyl-CoA; D-Phenylalanine; 2-Phenylacetamide; 2-Hydroxy-3-phenylpropenoate; N-Acetyl-L-phenylalanine; 4-Hydroxy-2-oxopentanoate; 3-(2,3-Dihydroxyphenyl)propanoate; Phenylacetylglutamine; 2-Hydroxy-6-oxonona-2,4-diene-1,9-dioate; Phenethylamine; 3-Hydroxyphenylacetate; Phenylacetylglycine; Phenyllactate; Phenylpropanoate; 2-Hydroxyphenylacetate; Phenylethyl alcohol; 2,6-Dihydroxyphenylacetate; Phenylacetic acid; 3-(3-Hydroxyphenyl)propanoic acid; cis-3-(Carboxy-ethyl)-3,5-cyclo-hexadiene-1,2-diol; trans-3-Hydroxycinnamate; cis-3-(3-Carboxyethenyl)-3,5-cyclohexadiene-1,2-diol; trans-2,3-Dihydroxycinnamate; 2-Hydroxy-6-ketononatrienedioate; 5-Carboxy-2-pentenoyl-CoA; (3S)-3-Hydroxyadipyl-CoA; Phenylglyoxylyl-CoA; 3-Oxo-5,6-dehydrosuberyl-CoA; 3-Oxo-5,6-dehydrosuberyl-CoA semialdehyde; 2-Oxepin-2(3H)-ylideneacetyl-CoA; 2-(1,2-Epoxy-1,2-dihydrophenyl)acetyl-CoA; Polyporic acid

Related pathways
* Glycolysis / Gluconeogenesis; Citrate cycle (TCA cycle); Tyrosine metabolism; Benzoate degradation; Phenylalanine, tyrosine and tryptophan biosynthesis
